Fatty acid biosynthesis in Kluyvera georgiana ATCC 51603

Class: Lipid metabolism. Proteins placed by automatic annotation (unreviewed entries).

Member: enoyl-[acyl-carrier-protein] reductase (NADH) (EC 1.3.1.9). Genes: M989_02608 (A0A1B7JWL0)
  a 2,3-saturated acyl-[ACP] + NAD(+) = a (2E)-enoyl-[ACP] + NADH + H(+) [RHEA:10240]
Member: enoyl-[acyl-carrier-protein] reductase (NADH) (EC 1.3.1.9); trans-2-enoyl-CoA reductase (NAD(+)) (EC 1.3.1.44). Genes: fabV (M989_02830, A0A1B7JV01)
  a 2,3-saturated acyl-[ACP] + NAD(+) = a (2E)-enoyl-[ACP] + NADH + H(+) [RHEA:10240]
  a 2,3-saturated acyl-CoA + NAD(+) = a (2E)-enoyl-CoA + NADH + H(+) [RHEA:18177]
Member: beta-ketoacyl-[acyl-carrier-protein] synthase III (EC 2.3.1.180). Genes: fabH (M989_04500, A0A1B7JB58)
  malonyl-[ACP] + acetyl-CoA + H(+) = 3-oxobutanoyl-[ACP] + CO2 + CoA [RHEA:12080]
Member: 3-hydroxyacyl-[acyl-carrier-protein] dehydratase (EC 4.2.1.59); trans-2-decenoyl-[acyl-carrier-protein] isomerase (EC 5.3.3.14). Genes: fabA (M989_04340, A0A1B7JDS8)
  a (3R)-hydroxyacyl-[ACP] = a (2E)-enoyl-[ACP] + H2O [RHEA:13097]
  (3R)-hydroxydecanoyl-[ACP] = (2E)-decenoyl-[ACP] + H2O [RHEA:41860]
  (2E)-decenoyl-[ACP] = (3Z)-decenoyl-[ACP] [RHEA:23568]
Member: 3-oxoacyl-[acyl-carrier-protein] reductase (EC 1.1.1.100). Genes: M989_04502 (A0A1B7JBM0)
  a (3R)-hydroxyacyl-[ACP] + NADP(+) = a 3-oxoacyl-[ACP] + NADPH + H(+) [RHEA:17397]
Member: beta-ketoacyl-[acyl-carrier-protein] synthase I (EC 2.3.1.41). Genes: M989_01450 (A0A1B7K3S3)
  a fatty acyl-[ACP] + malonyl-[ACP] + H(+) = a 3-oxoacyl-[ACP] + holo-[ACP] + CO2 [RHEA:22836]
  (3Z)-decenoyl-[ACP] + malonyl-[ACP] + H(+) = 3-oxo-(5Z)-dodecenoyl-[ACP] + holo-[ACP] + CO2 [RHEA:54940]
Member: beta-ketoacyl-[acyl-carrier-protein] synthase I (EC 2.3.1.41); beta-ketoacyl-[acyl-carrier-protein] synthase II (EC 2.3.1.179). Genes: M989_04504 (A0A1B7JBC9)
  a fatty acyl-[ACP] + malonyl-[ACP] + H(+) = a 3-oxoacyl-[ACP] + holo-[ACP] + CO2 [RHEA:22836]
  (9Z)-hexadecenoyl-[ACP] + malonyl-[ACP] + H(+) = 3-oxo-(11Z)-octadecenoyl-[ACP] + holo-[ACP] + CO2 [RHEA:55040]
Member: [acyl-carrier-protein] S-malonyltransferase (EC 2.3.1.39). Genes: M989_04501 (A0A1B7JC81)
  holo-[ACP] + malonyl-CoA = malonyl-[ACP] + CoA [RHEA:41792]
Other members. Genes: acpP (M989_04503, A0A1B7JBH4), M989_04382 (A0A1B7JD54), M989_04379 (A0A1B7JD86), M989_00569 (A0A1B7K6S9)
